EMBL GEMs Ferrimicrobium acidiphilum DSM 19497: Purine and Pyrimidine Biosynthesis
Organism: Ferrimicrobium acidiphilum DSM 19497
22 reactions and 21 genes.
The model file names no subsystems; reactions are grouped by the subsystem or pathway that their identifiers have in BiGG, VMH, KEGG or MetaCyc, so a group may be only a fragment of its pathway.

1. Adenylosuccinate synthase (ADSS), EC 6.3.4.4
   L-Aspartate + GTP + IMP -> N6-(1,2-Dicarboxyethyl)-AMP + GDP + 2 H+ + Phosphate  (cytosol)
   Genes: FEAC_RS04570 [WP_035392548_1]

2. Adenylsuccinate lyase (ADSL1r), EC 4.3.2.2
   N6-(1,2-Dicarboxyethyl)-AMP <-> AMP + Fumarate  (cytosol)
   Genes: purB [WP_035392552_1]

3. Adenylosuccinate lyase (ADSL2r), EC 4.3.2.2
   (S)-2-[5-Amino-1-(5-phospho-D-ribosyl)imidazole-4-carboxamido]succinate <-> 5-Amino-1-(5-Phospho-D-ribosyl)imidazole-4-carboxamide + Fumarate  (cytosol)
   Genes: purB [WP_035392552_1]

4. Phosphoribosylaminoimidazolecarboxamide formyltransferase (AICART), EC 2.1.2.3
   10-Formyltetrahydrofolate + 5-Amino-1-(5-Phospho-D-ribosyl)imidazole-4-carboxamide <-> 5-Formamido-1-(5-phospho-D-ribosyl)imidazole-4-carboxamide + 5,6,7,8-Tetrahydrofolate  (cytosol)
   Genes: purH [WP_035389811_1]

5. IMP cyclohydrolase (IMPC), EC 3.5.4.10
   H2O + IMP <-> 5-Formamido-1-(5-phospho-D-ribosyl)imidazole-4-carboxamide  (cytosol)
   Genes: purH [WP_035389811_1]

6. Phosphoribosylglycinamide formyltransferase (GARFT), EC 2.1.2.2
   10-Formyltetrahydrofolate + N1-(5-Phospho-D-ribosyl)glycinamide <-> N2-Formyl-N1-(5-phospho-D-ribosyl)glycinamide + H+ + 5,6,7,8-Tetrahydrofolate  (cytosol)
   Genes: WP_081901121.1

7. Phosphoribosylformylglycinamidine synthase (PRFGS), EC 6.3.5.3
   ATP + N2-Formyl-N1-(5-phospho-D-ribosyl)glycinamide + L-Glutamine + H2O -> ADP + 2-(Formamido)-N1-(5-phospho-D-ribosyl)acetamidine + L-Glutamate + H+ + Phosphate  (cytosol)
   Genes: purL [WP_081901320_1] or (purQ [WP_035392557_1] and purL [WP_081901320_1])

8. Phosphoribosylaminoimidazole synthase (PRAIS), EC 6.3.3.1
   ATP + 2-(Formamido)-N1-(5-phospho-D-ribosyl)acetamidine -> ADP + 5-amino-1-(5-phospho-D-ribosyl)imidazole + 2 H+ + Phosphate  (cytosol)
   Genes: WP_081901324.1

9. Phosphoribosylaminoimidazole carboxylase (AIRC2), EC 6.3.4.18
   5-amino-1-(5-phospho-D-ribosyl)imidazole + ATP + Bicarbonate -> 5-phosphoribosyl-5-carboxyaminoimidazole + ADP + H+ + Phosphate  (cytosol)
   Genes: larB [WP_052566049_1]

10. Phosphoribosylaminoimidazole carboxylase (mutase rxn) (AIRC3), EC 5.4.99.18
   5-amino-1-(5-phospho-D-ribosyl)imidazole-4-carboxylate <-> 5-phosphoribosyl-5-carboxyaminoimidazole  (cytosol)
   Genes: purE [WP_035389188_1] or larB [WP_052566049_1]

11. Aspartate carbamoyltransferase (ASPCT), EC 2.1.3.2
   L-Aspartate + Carbamoyl phosphate -> N-Carbamoyl-L-aspartate + H+ + Phosphate  (cytosol)
   Genes: pyrB [WP_035390515_1]

12. Dihydroorotase (DHORTS), EC 3.5.2.3
   (S)-Dihydroorotate + H2O <-> N-Carbamoyl-L-aspartate + H+  (cytosol)
   Genes: FEAC_RS09280 [WP_035390349_1]

13. CTP synthase (glutamine) (CTPS2), EC 6.3.4.2
   ATP + L-Glutamine + H2O + UTP -> ADP + CTP + L-Glutamate + 2 H+ + Phosphate  (cytosol)
   Genes: FEAC_RS01695 [WP_035388401_1]

14. Dihydroorotic acid (menaquinone-8) (DHORD5)
   (S)-Dihydroorotate + Menaquinone 8 -> Menaquinol 8 + Orotate  (cytosol)

15. Orotate phosphoribosyltransferase (ORPT), EC 2.4.2.10
   Orotidine 5'-phosphate + Diphosphate <-> Orotate + 5-Phospho-alpha-D-ribose 1-diphosphate  (cytosol)
   Genes: pyrE [WP_035392583_1]

16. Glutamine phosphoribosyldiphosphate amidotransferase (GLUPRT), EC 2.4.2.14
   L-Glutamine + H2O + 5-Phospho-alpha-D-ribose 1-diphosphate -> L-Glutamate + Diphosphate + 5-Phospho-beta-D-ribosylamine  (cytosol)
   Genes: hisH [WP_035390244_1] or WP_035392633.1

17. Phosphoribosylglycinamide synthase (PRAGSr), EC 6.3.4.13
   ATP + Glycine + 5-Phospho-beta-D-ribosylamine <-> ADP + N1-(5-Phospho-D-ribosyl)glycinamide + H+ + Phosphate  (cytosol)
   Genes: purD [WP_035392550_1]

18. IMP dehydrogenase (IMPD), EC 1.1.1.205
   H2O + IMP + NAD+ -> H+ + NADH + Xanthosine 5'-phosphate  (cytosol)
   Genes: FEAC_RS02420 [WP_035389029_1] or FEAC_RS04755 [WP_035391766_1]

19. GMP synthase (GMPS), EC 6.3.5.2
   ATP + Ammonium + Xanthosine 5'-phosphate -> AMP + GMP + 2 H+ + Diphosphate  (cytosol)
   Genes: guaA [WP_035389028_1]

20. GMP synthase (GMPS2), EC 6.3.5.2
   ATP + L-Glutamine + H2O + Xanthosine 5'-phosphate -> AMP + L-Glutamate + GMP + 2 H+ + Diphosphate  (cytosol)
   Genes: guaA [WP_035389028_1]

21. Orotidine-5'-phosphate decarboxylase (OMPDC), EC 4.1.1.23
   H+ + Orotidine 5'-phosphate -> CO2 + UMP  (cytosol)
   Genes: WP_052566139.1

22. Phosphoribosylaminoimidazolesuccinocarboxamide synthase (PRASCSi), EC 6.3.2.6
   5-amino-1-(5-phospho-D-ribosyl)imidazole-4-carboxylate + L-Aspartate + ATP -> (S)-2-[5-Amino-1-(5-phospho-D-ribosyl)imidazole-4-carboxamido]succinate + ADP + H+ + Phosphate  (cytosol)
   Genes: FEAC_RS04585 [WP_035392553_1]

Genes: purB, FEAC_RS04570, purH, larB, purE, pyrB, FEAC_RS01695, FEAC_RS09280, WP_081901121.1, hisH, WP_035392633.1, guaA, FEAC_RS02420, FEAC_RS04755, WP_052566139.1, pyrE, purD, WP_081901324.1, FEAC_RS04585, purL, purQ